Organism: Aegilops tauschii
Source: MapMan bin assignment (PLAZA 5.0)

Genes assigned to this bin (1):
- AET1Gv20676500

MapMan bin: Nucleotide metabolism > pyrimidines > salvage pathway > uracil phosphoribosyltransferase (UPP)
Identifier: 6.2.2.2
Parent bin: Nucleotide metabolism > pyrimidines > salvage pathway
